Hopanoid biosynthesis in Micromonospora olivasterospora

Class: Secondary metabolite biosynthesis. Proteins placed by automatic annotation (unreviewed entries).

Other members. Genes: JD77_00173 (A0A562I3F4), JD77_05182 (A0A562IGL4)
